Enzyme classification > EC_1 oxidoreductases > EC_1.17 oxidoreductase acting on CH or CH2 group
Oryza sativa ssp. indica, MapMan bin assignment (PLAZA 5.0)

Identifier: 50.1.16
Parent bin: Enzyme classification > EC_1 oxidoreductases

Genes assigned to this bin (2):
- OsR498G0612364400.01
- OsR498G0612365000.01
